RNA degradation - Heyndrickxia oleronia
KEGG pathway bou03018
Organism: Heyndrickxia oleronia (Prokaryotes > Bacteria > Bacilli > Heyndrickxia)
The steps and any description are KEGG's general ones. This genome's genes are matched to them by orthology.
Class: Genetic Information Processing > Folding, sorting and degradation

Genes:
- I5818_22760: NUDIX hydrolase [K08311; EC 3.6.1.-]
- eno (I5818_06725): phosphopyruvate hydratase [K01689; EC 4.2.1.11]
- pnp (I5818_15570): polyribonucleotide nucleotidyltransferase [K00962; EC 2.7.7.8]
- rnr (I5818_06740): ribonuclease R [K12573; EC 3.1.13.1]
- I5818_24250: DEAD/DEAH box helicase [K05592; EC 5.6.2.7]
- I5818_25075: DEAD/DEAH box helicase [K05592; EC 5.6.2.7]
- I5818_10200: ATP-dependent DNA helicase RecQ [K03654; EC 5.6.2.4]
- recQ (I5818_24880): DNA helicase RecQ [K03654; EC 5.6.2.4]
- rho (I5818_24580): transcription termination factor Rho [K03628]
- rny (I5818_15420): ribonuclease Y [K18682; EC 3.1.-.-]
- I5818_15515: ribonuclease J [K12574; EC 3.1.-.-]
- I5818_16625: ribonuclease J [K12574; EC 3.1.-.-]
- I5818_19220: ribonuclease J [K12574; EC 3.1.-.-]
- pfkA (I5818_08235): 6-phosphofructokinase [K00850; EC 2.7.1.11]
- dnaK (I5818_09180): molecular chaperone DnaK [K04043]
- groL (I5818_24015): chaperonin GroEL [K04077; EC 5.6.1.7]
- hfq (I5818_15285): RNA chaperone Hfq [K03666]
